Dimethylallyl diphosphate biosynthesis in Fictibacillus aquaticus

Class: Isoprenoid biosynthesis. Proteins placed by automatic annotation (unreviewed entries).

Sub-pathway: dimethylallyl diphosphate from (2E)-4-hydroxy-3-methylbutenyl diphosphate
Step 1 of 1: 4-hydroxy-3-methylbut-2-enyl diphosphate reductase (EC 1.17.7.4). Genes: ispH (CGZ90_08580, A0A235F9J4)
  dimethylallyl diphosphate + 2 oxidized [2Fe-2S]-[ferredoxin] + H2O = (2E)-4-hydroxy-3-methylbut-2-enyl diphosphate + 2 reduced [2Fe-2S]-[ferredoxin] + 2 H(+) [RHEA:24825]
  isopentenyl diphosphate + 2 oxidized [2Fe-2S]-[ferredoxin] + H2O = (2E)-4-hydroxy-3-methylbut-2-enyl diphosphate + 2 reduced [2Fe-2S]-[ferredoxin] + 2 H(+) [RHEA:24488]
